Carbohydrate-active enzymes of one genome, by CAZy family (locus or protein name [GenBank protein]).
Glycoside Hydrolases (GH) in 2 proteins; GlycosylTransferases (GT) in 10 proteins; Carbohydrate-Binding Modules (CBM) in 2 proteins

GH18
  PRELSG_1467600 (Cht2) [CRH02939.1]
  PRELSG_0100100 (Cht1) [CRG98358.1]
GT1
  PRELSG_0111700 [CRG98467.1]
  PRELSG_0408400 [CRG98734.1]
GT2
  PRELSG_0939000 (Dpm1) [CRH00287.1]
GT4
  PRELSG_0616100 (PigA) [CRG99186.1]
GT22
  PRELSG_1256300 (Gpi10) [CRH01676.1]
GT31
  PRELSG_0825300 (Piesp1) [CRG99825.1]
GT66
  PRELSG_0913400 (fragment) [CRH00034.1]
GT68
  PRELSG_0706600 (Pofut2) [CRG99302.1]
GT76
  PRELSG_1462400 [CRH02889.1]
CBM20+GT20
  PRELSG_1201900 [CRH01135.1]
CBM48
  PRELSG_1111850 [CRH00772.1]

Name of this entry: Plasmodium relictum SGS1.